Chorismate biosynthesis in Cecembia calidifontis

Class: Metabolic intermediate biosynthesis. Proteins placed by automatic annotation (unreviewed entries).

Sub-pathway: chorismate from D-erythrose 4-phosphate and phosphoenolpyruvate
Step 3 of 7: 3-dehydroquinate dehydratase (EC 4.2.1.10). Genes: aroQ (BC751_0313, A0A4Q7P4A7)
  3-dehydroquinate = 3-dehydroshikimate + H2O [RHEA:21096]
Step 5 of 7: shikimate kinase (EC 2.7.1.71). Genes: aroK (BC751_3947, A0A4Q7PHB9)
  shikimate + ATP = 3-phosphoshikimate + ADP + H(+) [RHEA:13121]
Step 6 of 7: 3-phosphoshikimate 1-carboxyvinyltransferase (EC 2.5.1.19). Genes: aroA (BC751_2332, A0A4Q7P968)
  3-phosphoshikimate + phosphoenolpyruvate = 5-O-(1-carboxyvinyl)-3-phosphoshikimate + phosphate [RHEA:21256]
Step 7 of 7: chorismate synthase (EC 4.2.3.5). Genes: aroC (BC751_1177, A0A4Q7P6L4)
  5-O-(1-carboxyvinyl)-3-phosphoshikimate = chorismate + phosphate [RHEA:21020]
